5-phospho-alpha-D-ribose 1-diphosphate biosynthesis in Pelovirga terrestris

Class: Metabolic intermediate biosynthesis. Proteins placed by automatic annotation (unreviewed entries).

Sub-pathway: 5-phospho-alpha-D-ribose 1-diphosphate from D-ribose 5-phosphate (route I)
Step 1 of 1: ribose-phosphate diphosphokinase (EC 2.7.6.1). Genes: prs (ICT70_05480, A0A8J6QNI8)
  D-ribose 5-phosphate + ATP = 5-phospho-alpha-D-ribose 1-diphosphate + AMP + H(+) [RHEA:15609]

Sub-pathway: 5-phospho-alpha-D-ribose 1-diphosphate from D-ribose 5-phosphate (route II)
Step 3 of 3: ribose 1,5-bisphosphate phosphokinase (EC 2.7.4.23). Genes: phnN (ICT70_09295, A0A8J6QUW7)
  alpha-D-ribose 1,5-bisphosphate + ATP = 5-phospho-alpha-D-ribose 1-diphosphate + ADP [RHEA:20109]

Not placed at a step:
Member: phosphopentomutase (EC 5.4.2.7). Genes: deoB (ICT70_01725, A0A8J6QLV7)
  2-deoxy-alpha-D-ribose 1-phosphate = 2-deoxy-D-ribose 5-phosphate [RHEA:27658]
  alpha-D-ribose 1-phosphate = D-ribose 5-phosphate [RHEA:18793]
